# Tbc1d22b
Organism: Mus musculus (translated from human by orthology)
Evidence: text mining, prediction, high-throughput screens or automatic expansion of pathway diagrams; not curated as such by hand
Identifier: Q80VE5

Text-mined or predicted regulation:
Transcription factors without a cited paper, each regulates transcription of Tbc1d22b: Cebpa, Ctcf, E2f1, Egr1, Ets1, Fos, Foxa1, Gata2, Hnf4a, Mitf, Runx1, Tfap2c [PAZAR, DoRothEA confidence D]; Nfya, Yy1 [ENCODE-proximal]